Organism: Spirodela polyrhiza
Source: MapMan bin assignment (PLAZA 5.0)

Genes assigned to this bin (2):
- Spipo32G0000800
- Spipo5G0057500

MapMan bin: Solute transport > carrier-mediated transport > DMT superfamily > organic cation transporter (PUP)
Identifier: 24.2.1.6
Parent bin: Solute transport > carrier-mediated transport > DMT superfamily
